Organism: Sarcoptes scabiei. Proteins placed by automatic annotation (unreviewed entries).

Sub-pathway: CTP from UDP
Step 2 of 2: CTP synthase (glutamine hydrolyzing) (EC 6.3.4.2). Genes: SSS_6154 (A0A834RD98)
  UTP + L-glutamine + ATP + H2O = CTP + L-glutamate + ADP + phosphate + 2 H(+) [RHEA:26426]

Pathway: CTP biosynthesis via de novo pathway (pyrimidine metabolism) in Sarcoptes scabiei.
